One subsystem of EMBL GEMs Ferrimonas senticii DSM 18821, a genome-scale metabolic model of Ferrimonas senticii DSM 18821: 5 reactions and 3 genes.
The model file names no subsystems; reactions are grouped by the subsystem or pathway that their identifiers have in BiGG, VMH, KEGG or MetaCyc, so a group may be only a fragment of its pathway.

- Acetyl-CoA + Decanoyl CoA <-> 3-Oxododecanoyl-CoA + CoA in the cytosol. Acetyl CoA C acyltransferase  decanoyl CoA (EC 2.3.1.16), no gene assigned.
- Acetyl-CoA + Dodecanoyl CoA n C120CoA <-> 3-Oxotetradecanoyl-CoA + CoA in the cytosol. Acetyl CoA C acyltransferase  dodecanoyl CoA, no gene assigned.
- NAD+ + Decanoyl CoA <-> Trans-Dec-2-enoyl-CoA + H+ + NADH in the cytosol. Acyl CoA dehydrogenase  decanoyl CoA (EC 1.1.1, 1.3.99.3), encoded by WP_028115913.1.
- NAD+ + Dodecanoyl CoA n C120CoA <-> H+ + NADH + Trans Dodec 2 enoyl CoA in the cytosol. Acyl CoA dehydrogenase  dodecanoyl CoA, encoded by WP_028115913.1.
- Acetyl-CoA + 17 H+ + 6 Malonyl-CoA + 12 NADPH -> 6 CO2 + 7 CoA + 5 H2O + 12 NADP+ + Tetradecanoate (n-C14:0) in the cytosol. B-ketoacyl synthetase (n-C14:0) (EC 2.3.1.41), encoded by WP_028115240.1 and WP_028116860.1.

Genes: WP_028115913.1, WP_028115240.1, WP_028116860.1

Subsystem: Lipids